Path2Models BMID000000141820: Selenocompound metabolism
Organism: Azospirillum sp. (strain B510)
11 reactions and 17 genes.
The model assigns no subsystems; reactions are grouped by the KEGG pathway of their KEGG reaction, so a group may be only a fragment of its pathway. Arrows are two-way because the pipeline did not curate directions.

1. Hydrogen selenide:NADP+ oxidoreductase (MNXR15372_i), EC 1.8.1.2, 1.8.1.9
   2 H(+) + 3 H2O + 3 NADP(+) + hydrogen selenide <=> 5 H(+) + selenous acid + 3 NADPH  (intracellular)
   Genes: AZL_003630 or AZL_027160

2. R09367 (MNXR61124_i)
   H(+) + selenous acid + 4 glutathione <=> glutathione disulfide(2-) + 3 H2O + selenodiglutathione(2-)  (intracellular)

3. L-selenocysteine selenide-lyase (L-alanine-forming) (MNXR57189_i), EC 4.4.1.16
   H(+) + L-alanine zwitterion + an oxidized electron acceptor + hydrogen selenide <=> AH2 + L-selenocysteine zwitterion  (intracellular)
   Genes: AZL_a00920 or AZL_c04300 or MetaCyc_GBYD_5179_MONOMER

4. O-phosphorylhomoserine:selenocysteine Se-(3-amino-3-carboxypropyl)transferase (MNXR15849_i), EC 2.5.1.-, 2.5.1.48
   H(+) + O-phosphonato-L-homoserine(2-) + L-selenocysteine zwitterion <=> H(+) + L-selenocystathionine + phosphate  (intracellular)
   Genes: AZL_c02520

5. O4-succinyl-L-homoserine:L-selenocysteine Se-(3-amino-3-carboxypropyl)transferase (MNXR11613_i), EC 2.5.1.48
   H(+) + L-selenocystathionine + succinate(2-) <=> L-selenocysteine zwitterion + O-succinyl-L-homoserinate(1-)  (intracellular)
   Genes: AZL_c02520

6. Selenocystathionine L-homocysteine-lyase (deaminating) (MNXR15847_i), EC 4.4.1.8
   2 H(+) + NH4(+) + pyruvate + selenohomocysteine <=> 2 H(+) + L-selenocystathionine + H2O  (intracellular)
   Genes: AZL_012890 or MetaCyc_GBYD_1308_MONOMER

7. ATP:selenate adenylyltransferase (MNXR55908_i), EC 2.7.7.4
   2 H(+) + selenic acid + ATP <=> 2 H(+) + diphosphate(3-) + adenosine 5'-phosphoselenate  (intracellular)
   Genes: AZL_009320 or AZL_009330 or AZL_f01210 or AZL_f01220 or MetaCyc_GBYD_6355_MONOMER or MetaCyc_GBYD_948_MONOMER or MetaCyc_GBYD_949_MONOMER

8. Selenomethionine:tRNAMet ligase (AMP-forming) (MNXR59708_i), EC 6.1.1.10
   diphosphate(3-) + AMP + Sem-tRNA(Met) <=> L-selenomethionine + ATP + tRNA(Met)  (intracellular)
   Genes: AZL_018180

9. 5-methyltetrahydropteroyltri-L-glutamate:L-selenohomocysteine Se-methyltransferase (MNXR61122_i), EC 2.1.1.13, 2.1.1.14
   5 H(+) + L-selenomethionine + tetrahydropteroyltri-L-glutamate(4-) <=> 5 H(+) + selenohomocysteine + 5-methyltetrahydropteroyltri-L-glutamate(4-)  (intracellular)
   Genes: AZL_009220

10. Se-methyl-L-selenocysteine methaneselenol-lyase (deaminating; pyruvate-forming) (MNXR61123_i), EC 4.4.1.16
   H2O + Se-methyl-L-selenocysteine zwitterion <=> NH4(+) + pyruvate + methylselenol  (intracellular)
   Genes: AZL_a00920 or AZL_c04300

11. methaneselenol:NADP+ oxidoreductase (MNXR61128_i), EC 1.8.1.9
   2 H2O + 2 NADP(+) + methylselenol <=> 2 H(+) + Methylselenic acid + 2 NADPH  (intracellular)
   Genes: AZL_003630 or AZL_027160

Genes: AZL_003630, AZL_027160, AZL_018180, AZL_c02520, AZL_a00920, AZL_c04300, MetaCyc_GBYD_5179_MONOMER, AZL_009320, AZL_009330, AZL_f01210, AZL_f01220, MetaCyc_GBYD_6355_MONOMER, MetaCyc_GBYD_948_MONOMER, MetaCyc_GBYD_949_MONOMER, AZL_012890, MetaCyc_GBYD_1308_MONOMER, AZL_009220